# alpha-Linolenic acid metabolism - Pontibacillus chungwhensis
KEGG pathway pchu00592
Organism: Pontibacillus chungwhensis (Prokaryotes > Bacteria > Bacilli > Pontibacillus)
Genes are placed on KEGG's reference pathway by orthology. The organism may not use every step.
Class: Metabolism > Lipid metabolism

Reactions:
* 3-Oxo-OPC8-CoA => OPC6-CoA. OPC6-CoA + Acetyl-CoA <=> CoA + 3-Oxo-OPC8-CoA (R07891, EC 2.3.1.16). Catalysed by acetyl-CoA acyltransferase: QNI29_17150.
* 3-Oxo-OPC6-CoA => OPC4-CoA. OPC4-CoA + Acetyl-CoA <=> CoA + 3-Oxo-OPC6-CoA (R07895, EC 2.3.1.16). Catalysed by acetyl-CoA acyltransferase: QNI29_17150.
* 3-Oxo-OPC4-CoA => (+)-7-Isojasmonic acid CoA. (+)-7-Isojasmonic acid CoA + Acetyl-CoA <=> CoA + 3-Oxo-OPC4-CoA (R07899, EC 2.3.1.16). Catalysed by acetyl-CoA acyltransferase: QNI29_17150.
